# Amino acid metabolism > biosynthesis > serine family > non-photorespiratory serine > phosphoglycerate dehydrogenase

Organism: Arabidopsis thaliana
Source: MapMan bin assignment (PLAZA 5.0)

Genes assigned to this bin (3):
- AT3G19480 (D-3-phosphoglycerate dehydrogenase)
- EDA9 (D-3-phosphoglycerate dehydrogenase)
- PGDH (D-3-phosphoglycerate dehydrogenase)

Identifier: 4.1.4.1.1
Parent bin: Amino acid metabolism > biosynthesis > serine family > non-photorespiratory serine
